Pathway: Polyketide sugar unit biosynthesis - Streptomyces microflavus
KEGG pathway sfi00523
Organism: Streptomyces microflavus (Prokaryotes > Bacteria > Actinomycetota > Streptomyces)
The steps and any description are KEGG's general ones. This genome's genes are matched to them by orthology.
Class: Metabolism > Metabolism of terpenoids and polyketides

[dTDP-L-olivose biosynthesis (module M00801, partly present)]
1. dTDP-4-oxo-6-deoxy-D-glucose => dTDP-3,4-dioxo-2,6-dideoxy-D-glucose. dTDP-4-oxo-6-deoxy-D-glucose <=> dTDP-3,4-dioxo-2,6-dideoxy-D-glucose + H2O (R05518, EC 4.2.1.159). Catalysed by dTDP-4-dehydro-6-deoxy-alpha-D-glucopyranose 2,3-dehydratase: SFUL_5272.
2. dTDP-3,4-dioxo-2,6-dideoxy-D-glucose => dTDP-4-oxo-2,6-dideoxy-D-glucose. dTDP-3,4-dioxo-2,6-dideoxy-D-glucose + NADPH + H+ <=> dTDP-4-oxo-2,6-dideoxy-D-glucose + NADP+ (R05526, EC 1.1.1.384). Catalysed by dTDP-3,4-didehydro-2,6-dideoxy-alpha-D-glucose 3-reductase: SFUL_5283.
3. dTDP-4-oxo-2,6-dideoxy-D-glucose => dTDP-4-oxo-2,6-dideoxy-L-mannose. Reaction R08597. No gene is listed for this step.
4. dTDP-4-oxo-2,6-dideoxy-L-mannose => dTDP-L-olivose. Reaction R06434. No gene is listed for this step.

[dTDP-L-Rha biosynthesis, Glc-1P => dTDP-L-Rha (module M00793, partly present)]
1. D-Glucose 1-phosphate => dTDP-glucose. dTTP + D-Glucose 1-phosphate <=> Diphosphate + dTDP-glucose (R02328, EC 2.7.7.24). Catalysed by glucose-1-phosphate thymidylyltransferase: SFUL_5274.
2. dTDP-glucose => dTDP-4-oxo-6-deoxy-D-glucose. dTDP-glucose <=> dTDP-4-oxo-6-deoxy-D-glucose + H2O (R06513, EC 4.2.1.46). Catalysed by dTDP-glucose 4,6-dehydratase: SFUL_5273.
3. dTDP-4-oxo-6-deoxy-D-glucose => dTDP-4-dehydro-beta-L-rhamnose. Reaction R06514. No gene is listed for this step.
4. dTDP-4-dehydro-beta-L-rhamnose => dTDP-L-rhamnose. Reaction R02777. No gene is listed for this step.

[Further reactions]
- dTDP-3-methyl-4-oxo-2,6-dideoxy-D-glucose <=> dTDP-3-methyl-4-oxo-2,6-dideoxy-L-allose (R08934, EC 5.1.3.-). Catalysed by NDP-hexose 5-epimerase: SFUL_5282.
- dTDP-6-deoxy-beta-L-talose <=> dTDP-L-rhamnose (R10279, EC 5.1.3.25). Catalysed by dTDP-L-rhamnose 4-epimerase: SFUL_3396.
